Biotin metabolism - Macrococcus equi
KEGG pathway maeq00780
Organism: Macrococcus equi (Prokaryotes > Bacteria > Bacilli > Macrococcus)
The steps and any description are KEGG's general ones. This genome's genes are matched to them by orthology.
Only part of this genome's gene assignments is listed here.
Class: Metabolism > Metabolism of cofactors and vitamins

Biotin (vitamin H or vitamin B7) is the essential cofactor of biotin-dependent carboxylases, such as pyruvate carboxylase and acetyl-CoA carboxylase. Mammals cannot synthesize biotin, while in bacteria, fungi, and plants it is synthesized from pimelate thioester through different pathways. In E. coli and many organisms, pimelate thioester is derived from malonyl-ACP. The pathway starts with the methylation to malonyl-ACP methyl ester, followed by the fatty acid chain elongation cycle to form pimeloyl-ACP methyl ester, which is then demethylated to form pimeloyl-ACP. Pimeloyl-ACP is converted to biotin through the final four steps in the biotin bicyclic ring assembly, which are conserved among biotin-producing organisms. In B. subtilis, biotin is derived from pimeloyl-ACP formed by oxidative cleavage of long-chain acyl-ACPs. Some bacteria synthesize biotin from pimeloyl-CoA derived from pimelate. Biotin is covalently attached to biotin-dependent carboxylase by biotin protein ligase, also known as holocarboxylase synthase in mammals, to form an active holocarboxylase. After degradation of the biotinylated carboxylase into biocytin, it is further degraded by biotinidase to release free biotin, which is recycled in holocarboxylase synthesis. Biotin is catabolized by beta-oxidation of the valeric acid side chain or oxidation of sulfur in the heterocyclic ring.

Reactions:
Malonyl-[acp] methyl ester => 3-Ketoglutaryl-[acp] methyl ester. Malonyl-[acp] methyl ester + Malonyl-[acyl-carrier protein] <=> 3-Ketoglutaryl-[acp] methyl ester + CO2 + Acyl-carrier protein (R10115, EC 2.3.1.179). Catalysed by 3-oxoacyl-[acyl-carrier-protein] synthase II: fabF (ACMGE4_07065).
Enoylglutaryl-[acp] methyl ester => Glutaryl-[acp] methyl ester. Enoylglutaryl-[acp] methyl ester + NADPH + H+ <=> Glutaryl-[acp] methyl ester + NADP+ (R10118, EC 1.3.1.10). Catalysed by enoyl-[acyl-carrier protein] reductase I: fabI (ACMGE4_06960).
Glutaryl-[acp] methyl ester => 3-Ketopimeloyl-[acp] methyl ester. Glutaryl-[acp] methyl ester + Malonyl-[acyl-carrier protein] <=> 3-Ketopimeloyl-[acp] methyl ester + CO2 + Acyl-carrier protein (R10119, EC 2.3.1.179). Catalysed by 3-oxoacyl-[acyl-carrier-protein] synthase II: fabF.
Enoylpimeloyl-[acp] methyl ester => Pimeloyl-[acyl-carrier protein] methyl ester. Enoylpimeloyl-[acp] methyl ester + NADPH + H+ <=> Pimeloyl-[acyl-carrier protein] methyl ester + NADP+ (R10122, EC 1.3.1.10). Catalysed by enoyl-[acyl-carrier protein] reductase I: fabI.
Dethiobiotin => Biotin. Dethiobiotin + Sulfur donor + 2 S-Adenosyl-L-methionine + 2 e- + 2 H+ <=> Biotin + 2 L-Methionine + 2 5'-Deoxyadenosine (R01078, EC 2.8.1.6). Catalysed by biotin synthase: bioB (ACMGE4_07310).
